Organism: Zea mays
Source: MapMan bin assignment (MapMan store resource 537)

Genes assigned to this bin (2):
- LOC100282819 (60S acidic ribosomal protein P1)
- LOC542719 (acidic ribosomal protein P1a)

MapMan bin: Protein biosynthesis > ribosome biogenesis > large ribosomal subunit (LSU) > LSU proteome > component RPP1
Identifier: 17.1.2.1.46
Parent bin: Protein biosynthesis > ribosome biogenesis > large ribosomal subunit (LSU) > LSU proteome
